IMP biosynthesis via salvage pathway in Streptobacillus felis

Class: Purine metabolism. Proteins placed by automatic annotation (unreviewed entries).

Sub-pathway: IMP from hypoxanthine
Step 1 of 1: hypoxanthine phosphoribosyltransferase (EC 2.4.2.8). Genes: hpt (HP397_03450, A0A7Z0TBZ0)
  IMP + diphosphate = hypoxanthine + 5-phospho-alpha-D-ribose 1-diphosphate [RHEA:17973]
  GMP + diphosphate = guanine + 5-phospho-alpha-D-ribose 1-diphosphate [RHEA:25424]
Step 1 of 1: hypoxanthine phosphoribosyltransferase (EC 2.4.2.8). Genes: hpt (HP397_02420, A0A7Z0TBS6)
  GMP + diphosphate = guanine + 5-phospho-alpha-D-ribose 1-diphosphate [RHEA:25424]
  IMP + diphosphate = hypoxanthine + 5-phospho-alpha-D-ribose 1-diphosphate [RHEA:17973]
